Organism: Anopheles minimus. Proteins placed by automatic annotation (unreviewed entries).

Sub-pathway: allantoate from (S)-allantoin
Step 1 of 1: allantoinase (EC 3.5.2.5). Genes: AMIN005511 (A0A182W598)
  (S)-allantoin + H2O = allantoate + H(+) [RHEA:17029]

Pathway: (S)-allantoin degradation (nitrogen metabolism) in Anopheles minimus.
